Organism: Rattus norvegicus (translated from human by orthology)
Evidence: text mining, prediction, high-throughput screens or automatic expansion of pathway diagrams; not curated as such by hand

Text-mined or predicted regulation:
1. Phosphorylation at Ser133 by Prkcb [KEA; PMID 17570479]; Rps6ka3 [KEA; PMID 17570479]

Target: Pde4b
Identifier: P14646
Protein name: 3',5'-cyclic-AMP phosphodiesterase 4B